A KEGG organism pathway
Organism: Mirounga leonina (Southern elephant seal) (Eukaryotes > Animals > Mammals > Carnivora)
Genes are placed on KEGG's reference pathway by orthology. The organism may not use every step.

Interactions and regulation (reference wiring, genes placed by orthology):
Key: -> activation, -| inhibition, => induced expression, =| repressed expression, --- binding, -+- dissociation, ..> indirect effect, -/- lost interaction, ... state change.
FABP2 --- Fatty acid
FABP1 --- Fatty acid

Genes:
118001865: acetyl-CoA C-acetyltransferase [K00626; EC 2.3.1.9]
118001887: acetyl-CoA C-acetyltransferase [K00626; EC 2.3.1.9]
ACAT1 (118013185): acetyl-CoA acetyltransferase, mitochondrial [K00626; EC 2.3.1.9]
PLA2G1B (118018542): phospholipase A2 [K01047; EC 3.1.1.4]
PLA2G3 (118018703): group 3 secretory phospholipase A2 [K01047; EC 3.1.1.4]
PLA2G2C (118019636): LOW QUALITY PROTEIN: putative inactive group IIC secretory phospholipase A2 [K01047; EC 3.1.1.4]
PLA2G2F (118020315): group IIF secretory phospholipase A2 [K01047; EC 3.1.1.4]
118020316: group IID secretory phospholipase A2-like [K01047; EC 3.1.1.4]
118020317: calcium-dependent phospholipase A2 [K01047; EC 3.1.1.4]
118020318: group IIE secretory phospholipase A2-like [K01047; EC 3.1.1.4]
PLA2G12B (118021504): group XIIB secretory phospholipase A2-like protein isoform X1 [K01047; EC 3.1.1.4]
118021946: group 10 secretory phospholipase A2-like [K01047; EC 3.1.1.4]
PLA2G12A (118027088): group XIIA secretory phospholipase A2 [K01047; EC 3.1.1.4]
PLPP2 (118005337): phospholipid phosphatase 2 [K01080; EC 3.1.3.4, 3.1.3.113, 3.1.3.114, 3.1.3.115]
PLPP1 (118016791): phospholipid phosphatase 1 isoform X1 [K01080; EC 3.1.3.4, 3.1.3.113, 3.1.3.114, 3.1.3.115]
PLPP3 (118019368): phospholipid phosphatase 3 [K01080; EC 3.1.3.4, 3.1.3.113, 3.1.3.114, 3.1.3.115]
ABCA1 (118017859): phospholipid-transporting ATPase ABCA1 isoform X1 [K05641]
ABCG5 (118007575): LOW QUALITY PROTEIN: ATP-binding cassette sub-family G member 5 [K05683]
ABCG8 (118007574): LOW QUALITY PROTEIN: ATP-binding cassette sub-family G member 8 [K05684]
CD36 (118020682): platelet glycoprotein 4 [K06259]
SLC27A1 (118006012): long-chain fatty acid transport protein 1 [K08745; EC 6.2.1.-]
SLC27A4 (118017629): long-chain fatty acid transport protein 4 isoform X1 [K08745; EC 6.2.1.-]
FABP1 (118007424): fatty acid-binding protein, liver [K08750]
FABP2 (118027134): fatty acid-binding protein, intestinal [K08751]
APOA1 (118013264): apolipoprotein A-I [K08757]
APOA4 (118013068): apolipoprotein A-IV [K08760]
DGAT1 (118015312): diacylglycerol O-acyltransferase 1 isoform X1 [K11155; EC 2.3.1.20, 2.3.1.75, 2.3.1.76]
DGAT2 (118004222): diacylglycerol O-acyltransferase 2 [K11160; EC 2.3.1.20, 2.3.1.75]
CEL (118017557): bile salt-activated lipase [K12298; EC 3.1.1.3, 3.1.1.13]
AGPAT2 (118017515): 1-acyl-sn-glycerol-3-phosphate acyltransferase beta [K13509; EC 2.3.1.51]
AGPAT1 (118027307): 1-acyl-sn-glycerol-3-phosphate acyltransferase alpha [K13509; EC 2.3.1.51]
SCARB1 (118018382): scavenger receptor class B member 1 isoform X1 [K13885]
PNLIP (118026785): pancreatic triacylglycerol lipase isoform X1 [K14073; EC 3.1.1.3]
PNLIPRP1 (118026805): inactive pancreatic lipase-related protein 1 [K14074; EC 3.1.1.3]
118020942: pancreatic lipase-related protein 2 [K14075; EC 3.1.1.3]
LIPF (118012839): gastric triacylglycerol lipase isoform X1 [K14452; EC 3.1.1.3]
GOT2 (118023718): aspartate aminotransferase, mitochondrial [K14455; EC 2.6.1.1]
MOGAT3 (117999241): 2-acylglycerol O-acyltransferase 3 [K14456; EC 2.3.1.20, 2.3.1.22]
MOGAT2 (118004042): 2-acylglycerol O-acyltransferase 2 [K14457; EC 2.3.1.22]
CLPS (118000912): colipase [K14460]
NPC1L1 (118024578): NPC1-like intracellular cholesterol transporter 1 [K14461]
APOB (118007500): apolipoprotein B [K14462]
MTTP (118026990): microsomal triglyceride transfer protein large subunit [K14463]

Name of this pathway: Fat digestion and absorption - Mirounga leonina (Southern elephant seal)
KEGG pathway mlx04975
Class: Organismal Systems > Digestive system
